S-adenosyl-L-methionine biosynthesis in Streptomyces antioxidans

Class: Amino-acid biosynthesis. Proteins placed by automatic annotation (unreviewed entries).

Sub-pathway: S-adenosyl-L-methionine from L-methionine
Step 1 of 1: methionine adenosyltransferase (EC 2.5.1.6). Genes: metK (VT50_0214175, A0A1V4D5F4)
  L-methionine + ATP + H2O = S-adenosyl-L-methionine + phosphate + diphosphate [RHEA:21080]
